A KEGG organism pathway
Organism: Moraxella veridica (Prokaryotes > Bacteria > other Gammaproteobacteria > Moraxella)
Genes are placed on KEGG's reference pathway by orthology. The organism may not use every step.
Only part of this genome's gene assignments is listed here.

[Genes]
rplA (ACE1C5_00870): large subunit ribosomal protein L1 [K02863]
rplJ (ACE1C5_00875): large subunit ribosomal protein L10 [K02864]
rplK (ACE1C5_00865): large subunit ribosomal protein L11 [K02867]
rplN (ACE1C5_08235): large subunit ribosomal protein L14 [K02874]
rplO (ACE1C5_08190): large subunit ribosomal protein L15 [K02876]
rplP (ACE1C5_08250): large subunit ribosomal protein L16 [K02878]
rplQ (ACE1C5_08155): large subunit ribosomal protein L17 [K02879]
rplR (ACE1C5_08205): large subunit ribosomal protein L18 [K02881]
rplT (ACE1C5_00280): large subunit ribosomal protein L20 [K02887]
rplU (ACE1C5_02510): large subunit ribosomal protein L21 [K02888]
rplV (ACE1C5_08260): large subunit ribosomal protein L22 [K02890]
rplW (ACE1C5_08275): large subunit ribosomal protein L23 [K02892]
rplX (ACE1C5_08230): large subunit ribosomal protein L24 [K02895]
rpmA (ACE1C5_02515): large subunit ribosomal protein L27 [K02899]
rpmB (ACE1C5_02570): large subunit ribosomal protein L28 [K02902]
rpmC (ACE1C5_08245): large subunit ribosomal protein L29 [K02904]
rplC (ACE1C5_08285): large subunit ribosomal protein L3 [K02906]
rpmD (ACE1C5_08195): large subunit ribosomal protein L30 [K02907]
rpmF (ACE1C5_08135): large subunit ribosomal protein L32 [K02911]
rpmG (ACE1C5_02565): large subunit ribosomal protein L33 [K02913]
rpmH (ACE1C5_09930): large subunit ribosomal protein L34 [K02914]
rpmI (ACE1C5_00275): large subunit ribosomal protein L35 [K02916]
ykgO (ACE1C5_07550): large subunit ribosomal protein L36 [K02919]
rpmJ (ACE1C5_08180): large subunit ribosomal protein L36 [K02919]
rplE (ACE1C5_08225): large subunit ribosomal protein L5 [K02931]
rplL (ACE1C5_00880): large subunit ribosomal protein L7/L12 [K02935]
rplI (ACE1C5_06320): large subunit ribosomal protein L9 [K02939]
rpsA (ACE1C5_04310): small subunit ribosomal protein S1 [K02945]
rpsK (ACE1C5_08170): small subunit ribosomal protein S11 [K02948]
rpsL (ACE1C5_00720): small subunit ribosomal protein S12 [K02950]
rpsM (ACE1C5_08175): small subunit ribosomal protein S13 [K02952]
rpsN (ACE1C5_08220): small subunit ribosomal protein S14 [K02954]
rpsO (ACE1C5_09190): small subunit ribosomal protein S15 [K02956]
rpsP (ACE1C5_01530): small subunit ribosomal protein S16 [K02959]
rpsQ (ACE1C5_08240): small subunit ribosomal protein S17 [K02961]
rpsR (ACE1C5_06325): small subunit ribosomal protein S18 [K02963]
rpsS (ACE1C5_08265): small subunit ribosomal protein S19 [K02965]
rpsB (ACE1C5_00960): small subunit ribosomal protein S2 [K02967]
rpsU (ACE1C5_08385): small subunit ribosomal protein S21 [K02970]
rpsC (ACE1C5_08255): small subunit ribosomal protein S3 [K02982]
rpsD (ACE1C5_08165): small subunit ribosomal protein S4 [K02986]
rpsE (ACE1C5_08200): small subunit ribosomal protein S5 [K02988]
rpsF (ACE1C5_06330): small subunit ribosomal protein S6 [K02990]
rpsG (ACE1C5_00725): small subunit ribosomal protein S7 [K02992]
rpsH (ACE1C5_08215): small subunit ribosomal protein S8 [K02994]
rpsI (ACE1C5_06740): small subunit ribosomal protein S9 [K02996]

The pathway described above: Ribosome - Moraxella veridica
KEGG pathway mvf03010
Class: Genetic Information Processing > Translation
